# Galactose metabolism - Paraconexibacter sp. AEG42_29
KEGG pathway parq00052
Organism: Paraconexibacter sp. AEG42_29 (Prokaryotes > Bacteria > Actinomycetota > Paraconexibacter)
Genes are placed on KEGG's reference pathway by orthology. The organism may not use every step.
Only part of this genome's gene assignments is listed here.
Class: Metabolism > Carbohydrate metabolism

Galactose degradation, Leloir pathway, galactose => alpha-D-glucose-1P (module M00632, partly present):
1) D-Galactose => alpha-D-Galactose. Reaction R10619.
2) alpha-D-Galactose => alpha-D-Galactose 1-phosphate. Reaction R01092.
3) alpha-D-Galactose 1-phosphate + UDP-glucose <=> UDP-alpha-D-galactose + D-Glucose 1-phosphate. UDP-glucose + alpha-D-Galactose 1-phosphate <=> D-Glucose 1-phosphate + UDP-alpha-D-galactose (R00955, EC 2.7.7.12). Catalysed by UDPglucose--hexose-1-phosphate uridylyltransferase: galT (DSM112329_05289).
4) UDP-alpha-D-galactose <=> UDP-glucose. UDP-glucose <=> UDP-alpha-D-galactose (R00291, EC 5.1.3.2). Catalysed by UDP-glucose 4-epimerase: galE (DSM112329_04956).

Further reactions:
D-Tagatose 6-phosphate <=> D-Tagatose 1,6-bisphosphate. D-Tagatose 6-phosphate + ATP <=> D-Tagatose 1,6-bisphosphate + ADP (R03236, EC 2.7.1.11). Catalysed by ATP-dependent phosphofructokinase / diphosphate-dependent phosphofructokinase: pfp (DSM112329_01466).
Lactose => alpha-D-Glucose + D-Galactose. Lactose + H2O <=> alpha-D-Glucose + D-Galactose (R01678, EC 3.2.1.23). Catalysed by beta-galactosidase: DSM112329_05241.
alpha-D-Glucose <=> alpha-D-Glucose 6-phosphate. ATP + alpha-D-Glucose <=> ADP + alpha-D-Glucose 6-phosphate (R01786, EC 2.7.1.2). Catalysed by glucokinase: nanK (DSM112329_00405), glkA_1 (DSM112329_04039), glkA_2 (DSM112329_04359).
Galactan => D-Galactose. Galactan + H2O <=> D-Galactose + Galactan (R01105, EC 3.2.1.23). Catalysed by beta-galactosidase: DSM112329_05241.
